Pathway: RNA polymerase - Tetraodon nigroviridis (spotted green pufferfish)
KEGG pathway tng03020
Organism: Tetraodon nigroviridis (spotted green pufferfish) (Eukaryotes > Animals > Fishes > other Teleostei)
Derived from the reference map by orthology, which does not show that the pathway is active here.
Only part of this genome's gene assignments is listed here.
Class: Genetic Information Processing > Transcription

[Genes]
- GSTEN00019177G001: unnamed protein product [K02999; EC 2.7.7.6]
- GSTEN00003816G001: unnamed protein product [K03002; EC 2.7.7.6]
- GSTEN00019215G001: unnamed protein product [K03006; EC 2.7.7.6]
- GSTEN00004290G001: unnamed protein product [K03008]
- GSTEN00008589G001: unnamed protein product [K03010; EC 2.7.7.6]
- GSTEN00016829G001: unnamed protein product [K03011]
- GSTEN00024646G001: unnamed protein product [K03018; EC 2.7.7.6]
- GSTEN00022790G001: unnamed protein product [K03021; EC 2.7.7.6]
